TCA cycle in Sutcliffiella cohnii DSM 6307

Genome GCF_002250055.1 (Bacilli); 12 of 16 orthologous groups present.

- GltA, Citrate synthase (COG0372; EC 2.3.3.16): BC6307_RS03025 (WP_066419917.1, 351 aa), BC6307_RS16845 (WP_066420133.1, 372 aa)
  oxaloacetate + acetyl-CoA + H2O = citrate + CoA + H(+)
- AcnA, Aconitase A (COG1048; EC 4.2.1.3): BC6307_RS12095 (WP_066416591.1, 901 aa)
  citrate = D-threo-isocitrate
- Icd, Isocitrate dehydrogenase (COG0538; EC 1.1.1.42): BC6307_RS16840 (WP_066420135.1, 422 aa)
  D-threo-isocitrate + NADP(+) = 2-oxoglutarate + CO2 + NADPH
- LeuB, Isocitrate dehydrogenase (COG0473; EC 1.1.1.42): BC6307_RS02265 (WP_066414971.1, 370 aa), BC6307_RS06015 (WP_066410871.1, 359 aa)
  D-threo-isocitrate + NADP(+) = 2-oxoglutarate + CO2 + NADPH
- SucD, Succinyl-CoA synthetase, alpha subunit (COG0074; EC 6.2.1.5): BC6307_RS12700 (WP_066413415.1, 300 aa)
  succinate + ATP + CoA = succinyl-CoA + ADP + phosphate
- SucC, Succinyl-CoA synthetase, beta subunit (COG0045; EC 6.2.1.5): BC6307_RS12705 (WP_066413417.1, 387 aa)
  succinate + ATP + CoA = succinyl-CoA + ADP + phosphate
- SdhA, Succinate dehydrogenase, flavoprotein subunit (COG1053; EC 1.3.5.1): BC6307_RS16575 (WP_066420256.1, 585 aa)
  a quinone + succinate = fumarate + a quinol
- SdhB/FrdB, Succinate dehydrogenase, Fe-S protein subunit (COG0479; EC 1.3.5.1): BC6307_RS16570 (WP_066420253.1, 253 aa)
  a quinone + succinate = fumarate + a quinol
- TtdA, Fumarate hydratase class I, N-terminal domain (COG1951; EC 4.2.1.2): BC6307_RS01355 (WP_066413937.1, 511 aa)
  (S)-malate = fumarate + H2O
- FumA, Fumarate hydratase class I, C-terminal domain (COG1838; EC 4.2.1.2): BC6307_RS01355 (WP_066413937.1, 511 aa)
  (S)-malate = fumarate + H2O
- FumC, Fumarase hydratase, class II (COG0114; EC 4.2.1.2): BC6307_RS08715 (WP_066411766.1, 461 aa)
  (S)-malate = fumarate + H2O
- Mdh, Malate dehydrogenase (COG0039; EC 1.1.1.37): BC6307_RS15275 (WP_066419219.1, 317 aa), BC6307_RS16835 (WP_066420136.1, 312 aa)
  (S)-malate + NAD(+) = oxaloacetate + NADH + H(+)
Not found in this genome: AcnB (COG1049), IcdM (COG2838), SucA (COG0567), AllD (COG2055)
